Pathway: Glycerophospholipid metabolism - Labeo rohita (rohu)
KEGG pathway lroh00564
Organism: Labeo rohita (rohu) (Eukaryotes > Animals > Fishes > Cypriniformes)
Projected from a reference pathway through KEGG orthologs, so not all of it need apply to this organism.
Class: Metabolism > Lipid metabolism

## Phosphatidylcholine (PC) biosynthesis, choline => PC (module M00090, complete in this genome)
Step 1: Choline => Choline phosphate. ATP + Choline <=> ADP + Choline phosphate (R01021, EC 2.7.1.32). Catalysed by choline/ethanolamine kinase: chka (127180396), chkb (127180872).
Step 2: Choline phosphate => CDP-choline. CTP + Choline phosphate <=> Diphosphate + CDP-choline (R01890, EC 2.7.7.15). Catalysed by choline-phosphate cytidylyltransferase: pcyt1bb (127152937), pcyt1aa (127153277), pcyt1ba (127155800), pcyt1ab (127180964).
Step 3: CDP-choline => Phosphatidylcholine. CDP-choline + 1,2-Diacyl-sn-glycerol <=> CMP + Phosphatidylcholine (R01321, EC 2.7.8.2). Catalysed by diacylglycerol cholinephosphotransferase: chpt1 (127164099); choline/ethanolamine phosphotransferase: cept1b (127162537), cept1a (127169700).

## Phosphatidylcholine (PC) biosynthesis, PE => PC (module M00091, complete in this genome)
Step 1: Phosphatidylethanolamine => Phosphatidyl-N-methylethanolamine. S-Adenosyl-L-methionine + Phosphatidylethanolamine <=> S-Adenosyl-L-homocysteine + Phosphatidyl-N-methylethanolamine (R02056, EC 2.1.1.17). Catalysed by phosphatidylethanolamine/phosphatidyl-N-methylethanolamine N-methyltransferase: pemt (127174175).
Step 2: Phosphatidyl-N-methylethanolamine => Phosphatidyl-N-dimethylethanolamine. S-Adenosyl-L-methionine + Phosphatidyl-N-methylethanolamine <=> S-Adenosyl-L-homocysteine + Phosphatidyl-N-dimethylethanolamine (R03424, EC 2.1.1.71). Catalysed by phosphatidylethanolamine/phosphatidyl-N-methylethanolamine N-methyltransferase: pemt.
Step 3: Phosphatidyl-N-dimethylethanolamine => Phosphatidylcholine. S-Adenosyl-L-methionine + Phosphatidyl-N-dimethylethanolamine <=> S-Adenosyl-L-homocysteine + Phosphatidylcholine (R01320, EC 2.1.1.71). Catalysed by phosphatidylethanolamine/phosphatidyl-N-methylethanolamine N-methyltransferase: pemt.

## Phosphatidylethanolamine (PE) biosynthesis, ethanolamine => PE (module M00092, complete in this genome)
Step 1: Ethanolamine => Ethanolamine phosphate. ATP + Ethanolamine <=> ADP + Ethanolamine phosphate (R01468, EC 2.7.1.82). Catalysed by ethanolamine kinase: zgc:113516 (127161980), etnk1 (127163775), etnk2 (127173185); choline/ethanolamine kinase: chka, chkb.
Step 2: Ethanolamine phosphate => CDP-ethanolamine. CTP + Ethanolamine phosphate <=> Diphosphate + CDP-ethanolamine (R02038, EC 2.7.7.14). Catalysed by ethanolamine-phosphate cytidylyltransferase: pcyt2 (127153837), 127163410.
Step 3: CDP-ethanolamine => Phosphatidylethanolamine. CDP-ethanolamine + 1,2-Diacyl-sn-glycerol <=> CMP + Phosphatidylethanolamine (R02057, EC 2.7.8.1). Catalysed by ethanolaminephosphotransferase: selenoi (127154825); choline/ethanolamine phosphotransferase: cept1b, cept1a.

## Phosphatidylethanolamine (PE) biosynthesis, PA => PS => PE (module M00093, partly present)
Step 1: Phosphatidate => CDP-diacylglycerol. CTP + Phosphatidate <=> Diphosphate + CDP-diacylglycerol (R01799, EC 2.7.7.41). Catalysed by phosphatidate cytidylyltransferase: cds2 (127165156), cds1 (127165274).
Step 2: CDP-diacylglycerol => Phosphatidylserine. Reaction R01800. No gene is listed for this step.
Step 3: Phosphatidylserine => Phosphatidylethanolamine. Phosphatidylserine <=> Phosphatidylethanolamine + CO2 (R02055, EC 4.1.1.65). Catalysed by phosphatidylserine decarboxylase: pisd (127164988).

## Further reactions
Choline => Acetylcholine. Acetyl-CoA + Choline <=> CoA + Acetylcholine (R01023, EC 2.3.1.6). Catalysed by choline O-acetyltransferase: 127173758, chata (127175067).
Acetylcholine => Choline. Acetylcholine + H2O <=> Choline + Acetate (R01026, EC 3.1.1.7). Catalysed by acetylcholinesterase: ache (127168317).
Choline phosphate => Choline. Choline phosphate + H2O <=> Choline + Orthophosphate (R06871, EC 3.1.3.75). Catalysed by phosphoethanolamine/phosphocholine phosphatase: phospho1 (127163280).
Phosphatidylcholine => Phosphatidate. Phosphatidylcholine + H2O <=> Phosphatidate + Choline (R01310, EC 3.1.4.4). Catalysed by phospholipase D1/2: pld1b (127155946), pld2 (127165554), si:ch211-168k14.2 (127170502), pld1a (127179532); phospholipase D3/4: 127180267, pld3 (127180544).
Phosphatidate => 1,2-Diacyl-sn-glycerol. Phosphatidate + H2O <=> 1,2-Diacyl-sn-glycerol + Orthophosphate (R02239, EC 3.1.3.4). Catalysed by phospholipid phosphatase: plpp2b (127153710), ppap2d (127160794), plpp1b (127169741), plpp1a (127172461), plpp2a (127180382), plpp3 (127183070); phosphatidate phosphatase LPIN: lpin2 (127153719), zgc:123305 (127166621), lpin1a (127180083), lpin1b (127183335); diacylglycerol diphosphate phosphatase / phosphatidate phosphatase: plpp5 (127171623), plpp4 (127175581).
1,2-Diacyl-sn-glycerol => Phosphatidate. ATP + 1,2-Diacyl-sn-glycerol <=> ADP + Phosphatidate (R02240, EC 2.7.1.107). Catalysed by diacylglycerol kinase (ATP): dgkaa (127154761), dgkzb (127156380), dgkab (127161284), dgki (127163940), dgke (127166532), si:dkey-172j4.3 (127168506), dgkza (127168865), dgkh (127170584), dgkg (127170589), 127176007, 127177137, dgkb (127177722).
Phosphatidylcholine => 1-Acyl-sn-glycero-3-phosphocholine. Phosphatidylcholine + H2O <=> 1-Acyl-sn-glycero-3-phosphocholine + Fatty acid (R01315, EC 3.1.1.4). Catalysed by secretory phospholipase A2: pla2g10 (127163243), 127169286, 127169287, pla2g12a (127169676), 127169701, pla2g3 (127171521), pla2g12b (127175373), proca1 (127177762); phospholipase B1, membrane-associated: plb1 (127179284), si:dkey-177p2.18 (127183118); cytosolic phospholipase A2: 127157537, 127158235, 127158265, 127158631, 127158929, 127158936, 127158970, 127158974, 127160695, 127161098, 127165244, 127165245, 127165246, 127179630, pla2g4aa (127179819), pla2g4ab (127182996); calcium-independent phospholipase A2: pla2g6 (127153886); HRAS-like suppressor 3: 127176146.
1-Acyl-sn-glycero-3-phosphocholine => Phosphatidylcholine. Acyl-CoA + 1-Acyl-sn-glycero-3-phosphocholine <=> CoA + Phosphatidylcholine (R01318, EC 2.3.1.23). Catalysed by lysophosphatidylcholine acyltransferase / lyso-PAF acetyltransferase: lpcat2 (127168963), 127178483, lpcat1 (127182104); lysophospholipid acyltransferase: lpcat4 (127167927); lysophospholipid acyltransferase 5: lpcat3 (127178136).
Phosphatidylcholine => 2-Acyl-sn-glycero-3-phosphocholine. Phosphatidylcholine + H2O <=> 2-Acyl-sn-glycero-3-phosphocholine + Fatty acid (R01316, EC 3.1.1.32). Catalysed by HRAS-like suppressor 3: 127176146.
Phosphatidylcholine => 1-Acyl-sn-glycero-3-phosphocholine. Phosphatidylcholine + Sterol <=> 1-Acyl-sn-glycero-3-phosphocholine + Steryl ester (R02114, EC 2.3.1.43). Catalysed by lecithin-cholesterol acyltransferase: lcat (127156522).
1-Acyl-sn-glycero-3-phosphocholine => sn-Glycero-3-phosphocholine. 1-Acyl-sn-glycero-3-phosphocholine + H2O <=> sn-Glycero-3-phosphocholine + Fatty acid (R02746, EC 3.1.1.5). Catalysed by lysophospholipase I: lypla1 (127168681); lysophospholipase III: pla2g15 (127156523); phospholipase B1, membrane-associated: plb1, si:dkey-177p2.18; lysophospholipid hydrolase: pnpla7a (127151962), pnpla6 (127157295), pnpla7b (127165944).
sn-Glycero-3-phosphocholine => sn-Glycerol 3-phosphate + Choline. sn-Glycero-3-phosphocholine + H2O <=> Choline + sn-Glycerol 3-phosphate (R01030, EC 3.1.4.2). Catalysed by glycerophosphocholine phosphodiesterase GPCPD1: gpcpd1 (127182793); glycerophosphocholine phosphodiesterase: gdpd5b (127177004).
sn-Glycerol 3-phosphate <=> Glycerone phosphate. sn-Glycerol 3-phosphate + NAD+ <=> Glycerone phosphate + NADH + H+ (R00842, EC 1.1.1.8). Catalysed by glycerol-3-phosphate dehydrogenase (NAD+): gpd1b (127153517), gpd1a (127169641), gpd1l (127179073), gpd1c (127181819).
Glycerone phosphate => Acylglycerone phosphate. Acyl-CoA + Glycerone phosphate <=> CoA + Acylglycerone phosphate (R01013, EC 2.3.1.42). Catalysed by glyceronephosphate O-acyltransferase: gnpat (127182640), gnpat2 (127183337).
1-Acyl-sn-glycerol 3-phosphate => Phosphatidate. Phosphatidate + CoA <=> 1-Acyl-sn-glycerol 3-phosphate + Acyl-CoA (R02241, EC 2.3.1.51). Catalysed by lysophosphatidate acyltransferase: agpat2 (127152720); lysocardiolipin and lysophospholipid acyltransferase: lclat1 (127175624); lysophospholipid acyltransferase 1/2: mboat1 (127179116), mboat2a (127180004), mboat2b (127182848); lysophosphatidic acid acyltransferase / lysophosphatidylinositol acyltransferase: agpat3 (127165411), agpat4 (127174739); lysophosphatidiate acyltransferase: agpat5 (127175579).
sn-Glycerol 3-phosphate <=> Glycerone phosphate. sn-Glycerol 3-phosphate + FAD <=> Glycerone phosphate + FADH2 (R00848, EC 1.1.5.3). Catalysed by glycerol-3-phosphate dehydrogenase: gpd2 (127166833).
sn-Glycerol 3-phosphate => 1-Acyl-sn-glycerol 3-phosphate. sn-Glycerol 3-phosphate + Acyl-CoA <=> 1-Acyl-sn-glycerol 3-phosphate + CoA (R00851, EC 2.3.1.15). Catalysed by glycerol-3-phosphate O-acyltransferase 1/2: gpat2 (127170302), gpam (127173970); glycerol-3-phosphate O-acyltransferase 3/4: gpat3 (127152560), agpat9l (127165579), 127169588, gpat4 (127172027).
CDP-glycerol => sn-Glycerol 3-phosphate. CDP-glycerol + H2O <=> CMP + sn-Glycerol 3-phosphate (R00855, EC 3.6.1.16). Catalysed by manganese-dependent ADP-ribose/CDP-alcohol diphosphatase: adprm (127173755).
Phosphatidylcholine => Phosphatidylserine. Phosphatidylcholine + L-Serine <=> Phosphatidylserine + Choline (R07377). Catalysed by phosphatidylserine synthase 1: ptdss1a (127178993), ptdss1b (127181292).
Phosphatidylserine => 2-Acyl-sn-glycero-3-phosphoserine. Phosphatidylserine + H2O <=> 2-Acyl-sn-glycero-3-phosphoserine + Fatty acid (R04034, EC 3.1.1.111, 3.1.1.32). Catalysed by phosphatidylserine sn-1 acylhydrolase: pla1a (127171012); HRAS-like suppressor 3: 127176146.
2-Acyl-sn-glycero-3-phosphocholine => sn-Glycero-3-phosphocholine. 2-Acyl-sn-glycero-3-phosphocholine + H2O <=> sn-Glycero-3-phosphocholine + Fatty acid (R02747, EC 3.1.1.5). Catalysed by lysophospholipase II: lypla2 (127182002); phospholipase B1, membrane-associated: plb1, si:dkey-177p2.18; lysophospholipid hydrolase: pnpla7a, pnpla6, pnpla7b.
Phosphatidylethanolamine => Phosphatidate. Phosphatidylethanolamine + H2O <=> Ethanolamine + Phosphatidate (R02051, EC 3.1.4.4). Catalysed by phospholipase D1/2: pld1b, pld2, si:ch211-168k14.2, pld1a; phospholipase D3/4: 127180267, pld3.
Phosphatidylethanolamine => Ethanolamine phosphate + 1,2-Diacyl-sn-glycerol. Phosphatidylethanolamine + H2O <=> 1,2-Diacyl-sn-glycerol + Ethanolamine phosphate (R02052, EC 3.1.4.62). Catalysed by sphingomyelin synthase / ceramide phosphoethanolamine synthase / phosphatidylethanolamine phospholipase C: sgms2a (127168928), sgms1b (127174090), sgms1a (127179731); ceramide phosphoethanolamine synthase / phosphatidylethanolamine phospholipase C: 127173670, samd8a (127179811).
Ethanolamine phosphate => Acetaldehyde. Ethanolamine phosphate + H2O <=> Acetaldehyde + Ammonia + Orthophosphate (R00748, EC 4.2.3.2). Catalysed by ethanolamine-phosphate phospho-lyase: etnppl (127168854).
Ethanolamine phosphate => N-Methylethanolamine phosphate. S-Adenosyl-L-methionine + Ethanolamine phosphate <=> S-Adenosyl-L-homocysteine + N-Methylethanolamine phosphate (R02037, EC 2.1.1.103). Catalysed by phosphoethanolamine N-methyltransferase: pmt (127175887).
N-Methylethanolamine phosphate => Phosphodimethylethanolamine. S-Adenosyl-L-methionine + N-Methylethanolamine phosphate <=> S-Adenosyl-L-homocysteine + Phosphodimethylethanolamine (R06868, EC 2.1.1.103). Catalysed by phosphoethanolamine N-methyltransferase: pmt.
Phosphodimethylethanolamine => Choline phosphate. S-Adenosyl-L-methionine + Phosphodimethylethanolamine <=> S-Adenosyl-L-homocysteine + Choline phosphate (R06869, EC 2.1.1.103). Catalysed by phosphoethanolamine N-methyltransferase: pmt.
Ethanolamine phosphate => Ethanolamine. Ethanolamine phosphate + H2O <=> Ethanolamine + Orthophosphate (R06870, EC 3.1.3.75). Catalysed by phosphoethanolamine/phosphocholine phosphatase: phospho1.
Phosphatidylethanolamine => 1-Acyl-sn-glycero-3-phosphoethanolamine. Phosphatidylethanolamine + H2O <=> 1-Acyl-sn-glycero-3-phosphoethanolamine + Fatty acid (R02053, EC 3.1.1.4). Catalysed by secretory phospholipase A2: pla2g10, 127169286, 127169287, pla2g12a, 127169701, pla2g3, pla2g12b, proca1; phospholipase B1, membrane-associated: plb1, si:dkey-177p2.18; cytosolic phospholipase A2: 127157537, 127158235, 127158265, 127158631, 127158929, 127158936, 127158970, 127158974, 127160695, 127161098, 127165244, 127165245, 127165246, 127179630, pla2g4aa, pla2g4ab; calcium-independent phospholipase A2: pla2g6; HRAS-like suppressor 3: 127176146.
1-Acyl-sn-glycero-3-phosphoethanolamine => sn-Glycero-3-phosphoethanolamine. 1-Acyl-sn-glycero-3-phosphoethanolamine + H2O <=> Fatty acid + sn-Glycero-3-phosphoethanolamine (R03416, EC 3.1.1.5). Catalysed by lysophospholipase I: lypla1; phospholipase B1, membrane-associated: plb1, si:dkey-177p2.18; lysophospholipid hydrolase: pnpla7a, pnpla6, pnpla7b.
sn-Glycero-3-phosphoethanolamine => Ethanolamine + sn-Glycerol 3-phosphate. sn-Glycero-3-phosphoethanolamine + H2O <=> Ethanolamine + sn-Glycerol 3-phosphate (R01470, EC 3.1.4.2). Catalysed by glycerophosphocholine phosphodiesterase GPCPD1: gpcpd1; glycerophosphocholine phosphodiesterase: gdpd5b.
1-Acyl-sn-glycero-3-phosphoethanolamine => Phosphatidylethanolamine. Phosphatidylethanolamine + CoA <=> 1-Acyl-sn-glycero-3-phosphoethanolamine + Acyl-CoA (R04480, EC 2.3.1.23). Catalysed by lysophospholipid acyltransferase: lpcat4; lysophospholipid acyltransferase 5: lpcat3; lysophospholipid acyltransferase 1/2: mboat1, mboat2a, mboat2b.
Phosphatidylethanolamine => 2-Acyl-sn-glycero-3-phosphoethanolamine. Phosphatidylethanolamine + H2O <=> 2-Acyl-sn-glycero-3-phosphoethanolamine + Fatty acid (R02054, EC 3.1.1.32). Catalysed by HRAS-like suppressor 3: 127176146.
2-Acyl-sn-glycero-3-phosphoethanolamine => sn-Glycero-3-phosphoethanolamine. 2-Acyl-sn-glycero-3-phosphoethanolamine + H2O <=> Fatty acid + sn-Glycero-3-phosphoethanolamine (R03417, EC 3.1.1.5). Catalysed by lysophospholipase II: lypla2; phospholipase B1, membrane-associated: plb1, si:dkey-177p2.18; lysophospholipid hydrolase: pnpla7a, pnpla6, pnpla7b.
Phosphatidylethanolamine => Phosphatidylserine. Phosphatidylethanolamine + L-Serine <=> Phosphatidylserine + Ethanolamine (R07376, EC 2.7.8.29). Catalysed by phosphatidylserine synthase 2: ptdss2 (127156397).
CDP-diacylglycerol => Phosphatidylglycerophosphate. CDP-diacylglycerol + sn-Glycerol 3-phosphate <=> CMP + Phosphatidylglycerophosphate (R01801, EC 2.7.8.5). Catalysed by CDP-diacylglycerol---glycerol-3-phosphate 3-phosphatidyltransferase: 127174341.
CDP-diacylglycerol + Phosphatidylglycerol => Cardiolipin. Phosphatidylglycerol + CDP-diacylglycerol <=> Cardiolipin + CMP (R02030, EC 2.7.8.41). Catalysed by cardiolipin synthase (CMP-forming): crls1 (127179231).
Monolysocardiolipin => Cardiolipin. Acyl-CoA + Monolysocardiolipin <=> CoA + Cardiolipin (R09037, EC 2.3.1.-). Catalysed by monolysocardiolipin acyltransferase: tafazzin (127154298); lysocardiolipin and lysophospholipid acyltransferase: lclat1.
CDP-diacylglycerol => 1-Phosphatidyl-D-myo-inositol. CDP-diacylglycerol + myo-Inositol <=> CMP + 1-Phosphatidyl-D-myo-inositol (R01802, EC 2.7.8.11). Catalysed by CDP-diacylglycerol--inositol 3-phosphatidyltransferase: cdipt (127163465).
1-Acylglycerophosphoinositol => 1-Phosphatidyl-D-myo-inositol. Acyl-CoA + 1-Acylglycerophosphoinositol <=> CoA + 1-Phosphatidyl-D-myo-inositol (R09034, EC 2.3.1.-). Catalysed by lysocardiolipin and lysophospholipid acyltransferase: lclat1; lysophospholipid acyltransferase 7: mboat7 (127179090); lysophosphatidic acid acyltransferase / lysophosphatidylinositol acyltransferase: agpat3, agpat4.
1-Acyl-sn-glycero-3-phosphoserine => Phosphatidylserine. Acyl-CoA + 1-Acyl-sn-glycero-3-phosphoserine <=> CoA + Phosphatidylserine (R09035, EC 2.3.1.-). Catalysed by lysophospholipid acyltransferase: lpcat4; lysophospholipid acyltransferase 5: lpcat3; lysophospholipid acyltransferase 1/2: mboat1, mboat2a, mboat2b.
1-Acyl-sn-glycero-3-phosphoglycerol => Phosphatidylglycerol. Acyl-CoA + 1-Acyl-sn-glycero-3-phosphoglycerol <=> CoA + Phosphatidylglycerol (R09036, EC 2.3.1.-). Catalysed by lysophosphatidylcholine acyltransferase / lyso-PAF acetyltransferase: lpcat2, 127178483, lpcat1; lysophospholipid acyltransferase: lpcat4; lysocardiolipin and lysophospholipid acyltransferase: lclat1; lysophosphatidylglycerol acyltransferase 1: lpgat1 (127183049).

## Modules complete in this genome
Phosphatidylcholine (PC) biosynthesis, choline => PC (M00090)
Phosphatidylcholine (PC) biosynthesis, PE => PC (M00091)
Phosphatidylethanolamine (PE) biosynthesis, ethanolamine => PE (M00092)
